Organism: Arabis alpina
Source: PlantRegMap
Method: promoter scan with the factor's binding motif, no further support

Genes with the motif in their promoter (280):
AALP_AA1G006400, AALP_AA1G016500, AALP_AA1G049800, AALP_AA1G050000, AALP_AA1G059800, AALP_AA1G074300, AALP_AA1G082700, AALP_AA1G085700, AALP_AA1G086000, AALP_AA1G086100, AALP_AA1G101200, AALP_AA1G140900, AALP_AA1G154000, AALP_AA1G154900, AALP_AA1G163000, AALP_AA1G174000, AALP_AA1G189600, AALP_AA1G200400, AALP_AA1G208500, AALP_AA1G233300, AALP_AA1G242300, AALP_AA1G248700, AALP_AA1G249100, AALP_AA1G256400, AALP_AA1G257000,
AALP_AA1G278500, AALP_AA1G283300, AALP_AA1G288700, AALP_AA1G296600, AALP_AA1G305000, AALP_AA1G314200, AALP_AA1G330400, AALP_AA1G330500, AALP_AA1G338600, AALP_AA1G341000, AALP_AA1G345900, AALP_AA2G033700, AALP_AA2G052700, AALP_AA2G062300, AALP_AA2G083800, AALP_AA2G090200, AALP_AA2G090600, AALP_AA2G095300, AALP_AA2G107400, AALP_AA2G110500, AALP_AA2G120300, AALP_AA2G151400, AALP_AA2G152400, AALP_AA2G160400, AALP_AA2G173700,
AALP_AA2G183700, AALP_AA2G199100, AALP_AA2G207900, AALP_AA2G209300, AALP_AA2G217100, AALP_AA2G226500, AALP_AA2G226900, AALP_AA2G228300, AALP_AA2G234200, AALP_AA2G243200, AALP_AA2G244100, AALP_AA2G262100, AALP_AA2G262200, AALP_AA3G018000, AALP_AA3G025600, AALP_AA3G033000, AALP_AA3G039200, AALP_AA3G057800, AALP_AA3G058300, AALP_AA3G075000, AALP_AA3G084800, AALP_AA3G084900, AALP_AA3G095400, AALP_AA3G107300, AALP_AA3G108700,
AALP_AA3G109600, AALP_AA3G110300, AALP_AA3G112300, AALP_AA3G131000, AALP_AA3G140700, AALP_AA3G141200, AALP_AA3G145600, AALP_AA3G150700, AALP_AA3G191200, AALP_AA3G195600, AALP_AA3G195700, AALP_AA3G200700, AALP_AA3G206900, AALP_AA3G207000, AALP_AA3G218100, AALP_AA3G219000, AALP_AA3G224100, AALP_AA3G236300, AALP_AA3G256500, AALP_AA3G271200, AALP_AA3G276200, AALP_AA3G321300, AALP_AA3G335100, AALP_AA3G347100, AALP_AA4G004300,
AALP_AA4G006300, AALP_AA4G006600, AALP_AA4G009600, AALP_AA4G026300, AALP_AA4G039500, AALP_AA4G042900, AALP_AA4G044900, AALP_AA4G045700, AALP_AA4G064400, AALP_AA4G083300, AALP_AA4G106200, AALP_AA4G106500, AALP_AA4G123000, AALP_AA4G156300, AALP_AA4G172100, AALP_AA4G196300, AALP_AA4G207700, AALP_AA4G209200, AALP_AA4G209300, AALP_AA4G224500, AALP_AA4G233900, AALP_AA4G239700, AALP_AA4G240100, AALP_AA4G252100, AALP_AA4G257700,
AALP_AA5G030600, AALP_AA5G034900, AALP_AA5G043000, AALP_AA5G063300, AALP_AA5G083600, AALP_AA5G085600, AALP_AA5G089800, AALP_AA5G105500, AALP_AA5G115000, AALP_AA5G137100, AALP_AA5G141200, AALP_AA5G141700, AALP_AA5G160900, AALP_AA5G171800, AALP_AA5G172100, AALP_AA5G202000, AALP_AA5G202700, AALP_AA5G210400, AALP_AA5G221700, AALP_AA5G225100, AALP_AA5G252100, AALP_AA5G252200, AALP_AA5G258600, AALP_AA5G274700, AALP_AA5G284000,
AALP_AA6G013800, AALP_AA6G016200, AALP_AA6G017100, AALP_AA6G040800, AALP_AA6G068600, AALP_AA6G070000, AALP_AA6G071200, AALP_AA6G096000, AALP_AA6G100200, AALP_AA6G112700, AALP_AA6G116800, AALP_AA6G117000, AALP_AA6G128400, AALP_AA6G129700, AALP_AA6G133700, AALP_AA6G138900, AALP_AA6G140500, AALP_AA6G141200, AALP_AA6G142200, AALP_AA6G157200, AALP_AA6G162000, AALP_AA6G168900, AALP_AA6G189900, AALP_AA6G190000, AALP_AA6G203300,
AALP_AA6G210600, AALP_AA6G239000, AALP_AA6G242500, AALP_AA6G249700, AALP_AA6G251200, AALP_AA6G271700, AALP_AA6G281300, AALP_AA6G281700, AALP_AA6G310800, AALP_AA6G334200, AALP_AA6G344600, AALP_AA6G346700, AALP_AA6G351100, AALP_AA6G354500, AALP_AA6G356700, AALP_AA7G008600, AALP_AA7G044000, AALP_AA7G059700, AALP_AA7G063900, AALP_AA7G071000, AALP_AA7G078000, AALP_AA7G098200, AALP_AA7G099400, AALP_AA7G099500, AALP_AA7G139600,
AALP_AA7G149200, AALP_AA7G150900, AALP_AA7G151100, AALP_AA7G159400, AALP_AA7G161400, AALP_AA7G161800, AALP_AA7G189600, AALP_AA7G198000, AALP_AA7G206800, AALP_AA7G216500, AALP_AA7G216600, AALP_AA7G224200, AALP_AA7G230100, AALP_AA7G231000, AALP_AA7G234700, AALP_AA7G243300, AALP_AA7G249200, AALP_AA7G258400, AALP_AA7G265100, AALP_AA7G265900, AALP_AA8G005700, AALP_AA8G011300, AALP_AA8G021000, AALP_AA8G022500, AALP_AA8G029100,
AALP_AA8G068600, AALP_AA8G079600, AALP_AA8G082600, AALP_AA8G120000, AALP_AA8G129900, AALP_AA8G132700, AALP_AA8G133600, AALP_AA8G178200, AALP_AA8G223900, AALP_AA8G245300, AALP_AA8G253400, AALP_AA8G295500, AALP_AA8G305100, AALP_AA8G309400, AALP_AA8G328700, AALP_AA8G351300, AALP_AA8G372200, AALP_AA8G374300, AALP_AA8G412900, AALP_AA8G429100, AALP_AA8G434900, AALP_AA8G445500, AALP_AA8G460300, AALP_AA8G480200, AALP_AA8G497400,
AALP_AA8G502400, AALP_AA8G506100, AALP_AA8G506200, AALP_AAs39064U000100, AALP_AAs39075U000100, AALP_AAs39376U000100, AALP_AAs40498U000200, AALP_AAs44007U000100, AALP_AAs46545U000100, AALP_AAs49083U000100, AALP_AAs50967U000100, AALP_AAs53838U000100, AALP_AAs55588U000600, AALP_AAs57819U000200, AALP_AAs59055U000200, AALP_AAs59823U000200, AALP_AAs62140U000400, AALP_AAs63894U000200, AALP_AAs64066U000300, AALP_AAs64157U000200, AALP_AAs68017U000400, AALP_AAs69602U000100, AALP_AAs71260U000300, AALP_AAs71260U000400, AALP_AAs72564U000100,
AALP_AAs72841U000300, AALP_AAs73017U000100, AALP_AAs75041U000100, EIF6, PURA

Regulon: AALP_AA4G255400 targets
